traumatin and (Z)-3-hexen-1-yl acetate biosynthesis

Organism: Fragaria vesca subsp. Vesca
Source: Fvesca_vescaCyc enzyme list, placed on PMN pathways by enzyme name (computationally predicted pathway/genome database)

Identifier: PWY-5410
Synonyms: 13-lipoxygenase and 13-hydroperoxide lyase pathway; 13-LOX and 13-HPL pathway
Pathway class: Fatty Acid Derivative Biosynthesis
Evidence in the reference record: experimental
References: PMID 1221977, 11828481, 7567995, 9701595

Summary (from the reference record of this pathway):
Lipoxygenases (LOX) are ubiquitous enzymes in eukaryotes. Depending on the positional specificities, they are further classified as 9-LOX and 13-LOX, converting poly unsaturated fatty acids to 9-hydroperoxides and 13-hydroperoxides, respectively. In plants, most reported LOXs are 13-LOXs, which is important in the biosynthesis of the plant hormone jasmonic acid (jasmonic acid biosynthesis). The hydroperoxide intermediates can be converted to aldehydes and oxoacids by hydroperoxide lyases (HPL). HPLs are divided into two groups, 9-HPL and 13-HPL, depending on their substrate preferences, either being 9-hydroperoxides, or 13-hydroperoxides. 13-HPL activity has been detected in many plants. It leads to the biosynthesis of the regulatory molecule traumatin (12-oxo-trans-10-dodecenoate). In addition, the aldehydes and alcohols produced by 13-HPL give the flavors and tastes to plants, such as the cucumber odor.

Steps:
1. dioxygen + α-linolenate => 13(S)-HPOTE (EC 1.13.11.12; RXN-1321)
   enzyme: linolenate 13S-lipoxygenase, encoded by FvH4_7g00290, FvH4_7g00380, FvH4_7g00420, FvH4_7g00440, FvH4_3g43530, FvH4_3g43540, FvH4_4g01390, FvH4_4g15250, FvH4_4g24180, FvH4_5g05680, FvH4_5g26250, FvH4_6g34970
2. 13(S)-HPOTE => (9Z)-12-oxo-dodec-9-enoate + (Z)-3-hexanal (EC 4.2.1.M19, 4.2.1.M17; RXN-1345)
   enzyme: 13-HPOTE lyase, encoded by FvH4_6g42740, FvH4_3g17250
3. (Z)-3-hexanal => (E)-2-hexenal (RXN-1346; spontaneous)
4. (E)-2-hexenal + NADPH + H+ => (E)-2-hexenol + NADP+ (EC 1.1.1.2; RXN-12299)
   enzyme: trans-2-hexenal reductase, encoded by FvH4_6g51450, FvH4_4g13260, FvH4_4g36371, FvH4_5g01930, FvH4_6g05651, FvH4_6g05660, FvH4_6g12990, FvH4_6g13012, FvH4_6g13020, FvH4_6g13021, FvH4_6g13030
5. (Z)-3-hexanal + NADH + H+ => (Z)-hex-3-en-ol + NAD+ (RXN-1347)
   no enzyme is linked to this step in the database
   follows step 2
6. acetyl-CoA + (Z)-hex-3-en-ol => (3Z)-hex-3-en-1-yl acetate + coenzyme A (EC 2.3.1.195; RXN-11852)
   no enzyme is linked to this step in the database
7. linoleate + dioxygen => (13S)-HPODE (EC 1.13.11.12; LIPOXYGENASE-RXN)
   enzyme: linoleate 13S-lipoxygenase, encoded by FvH4_7g00290, FvH4_7g00380, FvH4_7g00420, FvH4_7g00440, FvH4_3g43530, FvH4_3g43540, FvH4_4g01390, FvH4_4g15250, FvH4_4g24180, FvH4_5g05680, FvH4_5g26250, FvH4_6g34970
8. (13S)-HPODE => (9Z)-12-oxo-dodec-9-enoate + 1-hexanal (EC 4.2.1.M19, 4.2.1.M17; HYDROHEX-RXN)
   enzyme: 13-HPODE lyase, encoded by FvH4_6g42740, FvH4_3g17250
9. (9Z)-12-oxo-dodec-9-enoate => traumatin (RXN-1349)
   no enzyme is linked to this step in the database
   follows step 2

Genes (25): FvH4_7g00290, FvH4_7g00380, FvH4_7g00420, FvH4_7g00440, FvH4_3g43530, FvH4_3g43540, FvH4_4g01390, FvH4_4g15250, FvH4_4g24180, FvH4_5g05680, FvH4_5g26250, FvH4_6g34970, FvH4_6g42740, FvH4_3g17250, FvH4_6g51450, FvH4_4g13260, FvH4_4g36371, FvH4_5g01930, FvH4_6g05651, FvH4_6g05660, FvH4_6g12990, FvH4_6g13012, FvH4_6g13020, FvH4_6g13021, FvH4_6g13030
